MapMan bin: Protein modification > acetylation > N-terminal acetylase (NatE)
Species: Cardamine hirsuta
Database: MapMan bin assignment (PLAZA 5.0)
Identifier: 18.2.5
Parent bin: Protein modification > acetylation

Genes assigned to this bin (1):
- CARHR201920
